Prephenate biosynthesis in Xanthomonas pisi

Class: Metabolic intermediate biosynthesis. Proteins placed by automatic annotation (unreviewed entries).

Sub-pathway: prephenate from chorismate
Step 1 of 1: chorismate mutase (EC 5.4.99.5). Genes: XpiCFBP4643_11025 (A0A2S7D2X0)
  chorismate = prephenate [RHEA:13897]
Step 1 of 1: chorismate mutase (EC 5.4.99.5); prephenate dehydratase (EC 4.2.1.51). Genes: pheA (XpiCFBP4643_03355, A0A2S7D7S5)
  chorismate = prephenate [RHEA:13897]
  prephenate + H(+) = 3-phenylpyruvate + CO2 + H2O [RHEA:21648]
